Histidine biosynthesis in Natronoglycomyces albus DSM 106290

Genome GCF_016925535.1 (Actinomycetota); 9 of 11 orthologous groups present.

- PrsA, Phosphoribosylpyrophosphate synthetase (COG0462; EC 2.7.6.1): JQS30_RS04290 (WP_213172154.1, 327 aa), JQS30_RS10855 (WP_213170294.1, 314 aa)
  D-ribose 5-phosphate + ATP = 5-phospho-alpha-D-ribose 1-diphosphate + AMP + H(+)
- HisG, ATP phosphoribosyltransferase (COG0040; EC 2.4.2.17): JQS30_RS06990 (WP_213172643.1, 287 aa)
  1-(5-phospho-beta-D-ribosyl)-ATP + diphosphate = 5-phospho-alpha-D-ribose 1-diphosphate + ATP
- HisI2, Phosphoribosyl-ATP pyrophosphohydrolase (COG0140; EC 3.6.1.31): JQS30_RS06985 (WP_213172642.1, 87 aa)
  1-(5-phospho-beta-D-ribosyl)-ATP + H2O = 1-(5-phospho-beta-D-ribosyl)-5'-AMP + diphosphate + H(+)
- HisI1, Phosphoribosyl-AMP cyclohydrolase (COG0139; EC 3.5.4.19): JQS30_RS10495 (WP_246497864.1, 132 aa)
  1-(5-phospho-beta-D-ribosyl)-5'-AMP + H2O = 1-(5-phospho-beta-D-ribosyl)-5-[(5-phospho-beta-D-ribosylamino)methylideneamino]imidazole-4-carboxamide
- HisA, Phosphoribosylformimino-5-aminoimidazole carboxamide ribonucleotide (ProFAR) isomerase (COG0106; EC 5.3.1.16): JQS30_RS10535 (WP_213170238.1, 241 aa)
  1-(5-phospho-beta-D-ribosyl)-5-[(5-phospho-beta-D-ribosylamino)methylideneamino]imidazole-4-carboxamide = 5-[(5-phospho-1-deoxy-D-ribulos-1-ylimino)methylamino]-1-(5-phospho-beta-D-ribosyl)imidazole-4-carboxamide
- HisF, Imidazole glycerol-phosphate, synthase subunit (COG0107; EC 4.3.2.10): JQS30_RS10525 (WP_213170236.1, 254 aa)
  5-[(5-phospho-1-deoxy-D-ribulos-1-ylimino)methylamino]-1-(5-phospho-beta-D-ribosyl)imidazole-4-carboxamide + L-glutamine = D-erythro-1-(imidazol-4-yl)glycerol 3-phosphate + 5-amino-1-(5-phospho-beta-D-ribosyl)imidazole-4-carboxamide + L-glutamate + H(+)
- HisH, Imidazole glycerol-phosphate synthase, glutamine amidotransferase subunit (COG0118; EC 4.3.2.10): JQS30_RS10540 (WP_213170239.1, 204 aa)
  5-[(5-phospho-1-deoxy-D-ribulos-1-ylimino)methylamino]-1-(5-phospho-beta-D-ribosyl)imidazole-4-carboxamide + L-glutamine = D-erythro-1-(imidazol-4-yl)glycerol 3-phosphate + 5-amino-1-(5-phospho-beta-D-ribosyl)imidazole-4-carboxamide + L-glutamate + H(+)
- HisB2, Imidazole glycerol-phosphate dehydratase (COG0131; EC 4.2.1.19): JQS30_RS10550 (WP_213170241.1, 204 aa)
  D-erythro-1-(imidazol-4-yl)glycerol 3-phosphate = 3-(imidazol-4-yl)-2-oxopropyl phosphate + H2O
- HisD, Histidinol dehydrogenase (COG0141; EC 1.1.1.23): JQS30_RS10560 (WP_213170243.1, 434 aa)
  L-histidinol + 2 NAD(+) + H2O = L-histidine + 2 NADH + 3 H(+)
Not found in this genome: HisB1/GmhB (COG0241), HIS2 (COG1387)
